Organism: Nocardia tenerifensis. Proteins placed by automatic annotation (unreviewed entries).

Other members. Genes: DFR70_102603 (A0A318KKI7)

Pathway: LPS core biosynthesis (bacterial outer membrane biogenesis) in Nocardia tenerifensis.
